Pathway: Amino sugar and nucleotide sugar metabolism - Hyphomicrobium nitrativorans
KEGG pathway hni00520
Organism: Hyphomicrobium nitrativorans (Prokaryotes > Bacteria > Alphaproteobacteria > Hyphomicrobium)
The steps and any description are KEGG's general ones. This genome's genes are matched to them by orthology.
Class: Metabolism > Carbohydrate metabolism

[GDP-Man biosynthesis, Fru-6P => GDP-Man (module M01000, complete in this genome)]
(1) D-Fructose 6-phosphate <=> D-Mannose 6-phosphate. D-Mannose 6-phosphate <=> D-Fructose 6-phosphate (R00772, EC 5.3.1.8). Catalysed by mannose-1-phosphate guanylyltransferase / mannose-6-phosphate isomerase: W911_04505.
(2) D-Mannose 6-phosphate <=> D-Mannose 1-phosphate (R01818, EC 5.4.2.8). Catalysed by phosphomannomutase / phosphoglucomutase: W911_12000.
(3) D-Mannose 1-phosphate <=> GDP-mannose. GTP + D-Mannose 1-phosphate <=> Diphosphate + GDP-mannose (R00885, EC 2.7.7.13). Catalysed by mannose-1-phosphate guanylyltransferase / mannose-6-phosphate isomerase: W911_04505.

[UDP-GlcA/GalA biosynthesis, UDP-Glc => UDP-GlcA => UDP-GalA (module M00999, complete in this genome)]
(1) UDP-glucose => UDP-glucuronate. UDP-glucose + H2O + 2 NAD+ <=> UDP-glucuronate + 2 NADH + 2 H+ (R00286, EC 1.1.1.22). Catalysed by UDPglucose 6-dehydrogenase: W911_13915.
(2) UDP-glucuronate <=> UDP-D-galacturonate (R01385, EC 5.1.3.6). Catalysed by UDP-glucuronate 4-epimerase: W911_00490.

[UDP-MurNAc biosynthesis, Fru-6P => UDP-MurNAc (module M00995, partly present)]
(1) D-Fructose 6-phosphate => D-Glucosamine 6-phosphate. L-Glutamine + D-Fructose 6-phosphate <=> L-Glutamate + D-Glucosamine 6-phosphate (R00768, EC 2.6.1.16). Catalysed by glutamine---fructose-6-phosphate transaminase (isomerizing): W911_10310.
(2) D-Glucosamine 6-phosphate <=> alpha-D-Glucosamine 1-phosphate. alpha-D-Glucosamine 1-phosphate <=> D-Glucosamine 6-phosphate (R02060, EC 5.4.2.10). Catalysed by phosphoglucosamine mutase: glmM (W911_08510).
(3) alpha-D-Glucosamine 1-phosphate => N-Acetyl-alpha-D-glucosamine 1-phosphate. Reaction R05332. No gene is listed for this step.
(4) N-Acetyl-alpha-D-glucosamine 1-phosphate => UDP-N-acetyl-alpha-D-glucosamine. Reaction R00416. No gene is listed for this step.
(5) UDP-N-acetyl-alpha-D-glucosamine => UDP-N-acetyl-3-(1-carboxyvinyl)-D-glucosamine. Phosphoenolpyruvate + UDP-N-acetyl-alpha-D-glucosamine <=> UDP-N-acetyl-3-(1-carboxyvinyl)-D-glucosamine + Orthophosphate (R00660, EC 2.5.1.7). Catalysed by UDP-N-acetylglucosamine 1-carboxyvinyltransferase: W911_00225.
(6) UDP-N-acetyl-3-(1-carboxyvinyl)-D-glucosamine => UDP-N-acetylmuramate. UDP-N-acetylmuramate + NAD+ <=> UDP-N-acetyl-3-(1-carboxyvinyl)-D-glucosamine + NADH + H+ (R03191, EC 1.3.1.98). Catalysed by UDP-N-acetylmuramate dehydrogenase: W911_16370. Alternatively: UDP-N-acetylmuramate + NADP+ <=> UDP-N-acetyl-3-(1-carboxyvinyl)-D-glucosamine + NADPH + H+ (R03192, EC 1.3.1.98). Catalysed by UDP-N-acetylmuramate dehydrogenase: W911_16370.

[UDP-MurNAc biosynthesis, anhMurNAc => UDP-MurNAc (module M00996, partly present)]
(1) 1,6-Anhydro-N-acetyl-beta-muramate => N-Acetylmuramic acid 6-phosphate. ATP + 1,6-Anhydro-N-acetyl-beta-muramate + H2O <=> ADP + N-Acetylmuramic acid 6-phosphate (R12755, EC 2.7.1.170). Catalysed by anhydro-N-acetylmuramic acid kinase: W911_15220.
(2) N-Acetylmuramic acid 6-phosphate => N-Acetylmuramate. Reaction R11785. No gene is listed for this step.
(3) N-Acetylmuramate => N-Acetylmuramic acid alpha-1-phosphate. N-Acetylmuramate + ATP <=> N-Acetylmuramic acid alpha-1-phosphate + ADP (R11024, EC 2.7.1.221). Catalysed by N-acetylmuramate 1-kinase: W911_17160.
(4) N-Acetylmuramic acid alpha-1-phosphate => UDP-N-acetylmuramate. N-Acetylmuramic acid alpha-1-phosphate + UTP <=> UDP-N-acetylmuramate + Diphosphate (R11025, EC 2.7.7.99). Catalysed by N-acetyl-alpha-D-muramate 1-phosphate uridylyltransferase: W911_17165.

[UDP-Glc biosynthesis, Glc => UDP-Glc (module M00549, partly present)]
(1) alpha-D-Glucose => alpha-D-Glucose 6-phosphate. Reaction R01786 or R02189. No gene is listed for this step.
(2) alpha-D-Glucose 6-phosphate <=> D-Glucose 1-phosphate. D-Glucose 1-phosphate <=> alpha-D-Glucose 6-phosphate (R00959, EC 5.4.2.2). Catalysed by phosphomannomutase / phosphoglucomutase: W911_12000.
(3) D-Glucose 1-phosphate <=> UDP-glucose. UTP + D-Glucose 1-phosphate <=> Diphosphate + UDP-glucose (R00289, EC 2.7.7.9). Catalysed by UTP--glucose-1-phosphate uridylyltransferase: W911_15405.

[Further reactions]
- UDP-glucose <=> UDP-alpha-D-galactose (R00291, EC 5.1.3.2). Catalysed by UDP-glucose 4-epimerase: W911_00455, W911_00460, W911_14585.
- N-Acetyl-D-glucosamine => N-Acetyl-alpha-D-glucosamine 1-phosphate. N-Acetyl-D-glucosamine + ATP <=> N-Acetyl-alpha-D-glucosamine 1-phosphate + ADP (R08968, EC 2.7.1.162, 2.7.1.-). Catalysed by N-acetylmuramate 1-kinase: W911_17160.
- Chitosan => D-Glucosaminide. Chitosan + H2O <=> D-Glucosaminide + Chitosan (R02833, EC 3.2.1.132). Catalysed by chitosanase: W911_08845.
- Chitobiose => N-Acetyl-D-glucosamine. Chitobiose + H2O <=> 2 N-Acetyl-D-glucosamine (R00022, EC 3.2.1.52). Catalysed by beta-N-acetylhexosaminidase: W911_09560.
- alpha-D-Glucose 6-phosphate <=> beta-D-Fructose 6-phosphate (R02740, EC 5.3.1.9). Catalysed by glucose-6-phosphate isomerase: W911_16140.
- alpha-D-Glucose 6-phosphate <=> D-Fructose 6-phosphate (R13199, EC 5.3.1.9). Catalysed by glucose-6-phosphate isomerase: W911_16140.
- D-Glucose 1-phosphate <=> CDP-glucose. CTP + D-Glucose 1-phosphate <=> Diphosphate + CDP-glucose (R00956, EC 2.7.7.33). Catalysed by glucose-1-phosphate cytidylyltransferase: W911_04330.
- D-Mannose => D-Mannose 6-phosphate. Protein N(pi)-phospho-L-histidine + D-Mannose <=> Protein histidine + D-Mannose 6-phosphate (R02630, EC 2.7.1.191). Catalysed by mannose PTS system EIIA component: W911_00045.
- D-Fructose => D-Fructose 6-phosphate. ATP + D-Fructose <=> ADP + D-Fructose 6-phosphate (R00760, EC 2.7.1.4). Catalysed by fructokinase: W911_10180.

[Compounds on the reference map, across all species]
UDP-glucose; D-Glucose; UDP-N-acetyl-alpha-D-glucosamine; UDP-alpha-D-galactose; D-Fructose 6-phosphate; D-Fructose; GDP-mannose; D-Glucose 1-phosphate; CMP-N-acetylneuraminate; N-Acetyl-D-glucosamine; D-Mannose; UDP-glucuronate; D-Xylose; UDP-D-xylose; D-Glucuronate; UDP-N-acetyl-D-galactosamine; D-Arabinose; L-Arabinose; alpha-D-Glucose; N-Acetylneuraminate; D-Mannose 6-phosphate; GDP-L-fucose; D-Glucosamine; D-Galacturonate; D-Glucosamine 6-phosphate; N-Acetyl-D-glucosamine 6-phosphate; GDP-glucose; alpha-D-Galactose 1-phosphate; Chitin; ADP-glucose; CDP-glucose; UDP-D-galacturonate; D-Mannose 1-phosphate; N-Acetyl-D-mannosamine; alpha-D-Glucose 6-phosphate; Pectin; Chitosan; UDP-L-arabinose; GDP-D-mannuronate; alpha-D-Galactose; Ferricytochrome b5; Ferrocytochrome b5; L-Fucose; UDP-N-acetylmuramate; N-Acetyl-D-galactosamine; UDP-N-acetyl-D-mannosamine; CDP-4-dehydro-6-deoxy-D-glucose; GDP-4-dehydro-6-deoxy-D-mannose; UDP-apiose; Chitobiose; CDP-abequose; UDP-L-rhamnose; GDP-L-galactose; 1,4-beta-D-Xylan; Arabinan; N-Acetylmuramate; GDP-6-deoxy-D-talose; L-Fucose 1-phosphate; GDP-6-deoxy-D-mannose; N-Glycoloyl-neuraminate; CDP-3,6-dideoxy-D-glucose; CDP-3,6-dideoxy-D-mannose; CMP-N-glycoloylneuraminate; UDP-alpha-D-galactofuranose; beta-L-Arabinose 1-phosphate; 1-Phospho-alpha-D-galacturonate; UDP-4-dehydro-6-deoxy-D-glucose; N-Acetyl-D-mannosamine 6-phosphate; CDP-4-dehydro-3,6-dideoxy-D-glucose; N-Acetyl-alpha-D-glucosamine 1-phosphate; UDP-N-acetyl-2-amino-2-deoxy-D-glucuronate; UDP-2-acetamido-4-dehydro-2,6-dideoxyglucose; UDP-2-acetamido-4-amino-2,4,6-trideoxy-alpha-D-glucose; UDP-N-acetyl-3-(1-carboxyvinyl)-D-glucosamine; D-Glucuronate 1-phosphate; D-Glucosaminide; alpha-D-Glucosamine 1-phosphate; UDP-N-acetyl-D-mannosaminouronate; N-Acetylneuraminate 9-phosphate; D-Galactosamine 6-phosphate; UDP-6-sulfoquinovose; UDP-N-acetyl-D-galactosaminuronic acid; GDP-L-gulose; UDP-L-Ara4N; UDP-L-Ara4FN; UDP-L-Ara4O; Undecaprenyl phosphate alpha-L-Ara4FN; Undecaprenyl phosphate alpha-L-Ara4N; alpha-D-Arabinopyranose 1-phosphate; N-Acetylmuramic acid 6-phosphate; GDP-D-arabinopyranose; CDP-4-dehydro-3,6-dideoxy-D-glucose epimer; CDP-ascarylose; UDP-4-keto-rhamnose; N-Acetyl-alpha-D-galactosamine 1-phosphate; UDP-L-arabinofuranose; UDP-2,3-diacetamido-2,3-dideoxy-alpha-D-glucuronate; UDP-2,3-diacetamido-2,3-dideoxy-alpha-D-mannuronate; 1,6-Anhydro-N-acetyl-beta-muramate; UDP-2-acetamido-2,6-dideoxy-beta-L-arabino-hexos-4-ulose; UDP-4-amino-4,6-dideoxy-N-acetyl-beta-L-altrosamine; UDP-2,4-bis(acetamido)-2,4,6-trideoxy-beta-L-altropyranose; 2,4-Bis(acetamido)-2,4,6-trideoxy-beta-L-altropyranose; Pseudaminic acid; CMP-pseudaminic acid; UDP-N,N'-diacetylbacillosamine; UDP-2-acetamido-3-amino-2,3-dideoxy-alpha-D-glucuronate; UDP-2-acetamido-2-deoxy-alpha-D-ribo-hex-3-uluronate; N,N'-Diacetyllegionaminate; CMP-N,N'-diacetyllegionaminate; 2,4-Diacetamido-2,4,6-trideoxy-D-mannopyranose; GDP-4-amino-4,6-dideoxy-alpha-D-mannose; GDP-4-acetamido-4,6-dideoxy-alpha-D-mannose; 3-Deoxy-D-glycero-D-galacto-non-2-ulopyranosonate; N-Acetylmuramic acid alpha-1-phosphate; 3-Deoxy-D-glycero-D-galacto-non-2-ulopyranosonate 9-phosphate; CMP-3-deoxy-D-glycero-D-galacto-non-2-ulopyranosonate; alpha-D-Galactosamine 1-phosphate

[Modules complete in this genome]
- UDP-GlcA/GalA biosynthesis, UDP-Glc => UDP-GlcA => UDP-GalA (M00999)
- GDP-Man biosynthesis, Fru-6P => GDP-Man (M01000)

[Related pathways]
- Glycolysis / Gluconeogenesis; Pentose and glucuronate interconversions; Fructose and mannose metabolism; Galactose metabolism; Ascorbate and aldarate metabolism; Starch and sucrose metabolism; Polyketide sugar unit biosynthesis; Lipopolysaccharide biosynthesis; Peptidoglycan biosynthesis
